Organism: Donghicola eburneus. Proteins placed by automatic annotation (unreviewed entries).

Sub-pathway: (R)-pantoate from 3-methyl-2-oxobutanoate
Step 1 of 2: 3-methyl-2-oxobutanoate hydroxymethyltransferase (EC 2.1.2.11). Genes: panB (KARMA_2991, A0A1M4N1S5)
  (6R)-5,10-methylene-5,6,7,8-tetrahydrofolate + 3-methyl-2-oxobutanoate + H2O = 2-dehydropantoate + (6S)-5,6,7,8-tetrahydrofolate [RHEA:11824]
Step 2 of 2: 2-dehydropantoate 2-reductase (EC 1.1.1.169). Genes: KARMA_1698 (A0A1M4MY34)
  (R)-pantoate + NADP(+) = 2-dehydropantoate + NADPH + H(+) [RHEA:16233]

Sub-pathway: (R)-pantothenate from (R)-pantoate and beta-alanine
Step 1 of 1: pantoate--beta-alanine ligase (AMP-forming) (EC 6.3.2.1). Genes: panC (KARMA_2990, A0A1M4N1N6)
  (R)-pantoate + beta-alanine + ATP = (R)-pantothenate + AMP + diphosphate + H(+) [RHEA:10912]

Pathway: (R)-pantothenate biosynthesis (cofactor biosynthesis) in Donghicola eburneus.
